AGORA2 Escherichia coli ERR2221221: Starch and sucrose metabolism
Organism: Escherichia coli ERR2221221
20 reactions and 16 genes.

1. Amylomaltase (maltotriose), EC 2.4.1.25
   Maltose + maltotriose => D-glucose + Maltotetraose  (cytosol)
   Genes: ERR2221221.contigs.RAST.CDS.1882

2. Maltose phosphorylase, EC 2.4.1.8
   Maltose + phosphate <=> beta D-Glucose 1-phosphate + D-glucose  (cytosol)
   Genes: ERR2221221.contigs.RAST.CDS.1477 and ERR2221221.contigs.RAST.CDS.1477

3. alpha,alpha-Trehalose:orthophosphate beta-D-glucosyltransferase, EC 2.4.1.64
   phosphate + Trehalose <=> beta D-Glucose 1-phosphate + D-glucose  (cytosol)
   Genes: ERR2221221.contigs.RAST.CDS.1477 and ERR2221221.contigs.RAST.CDS.1477

4. Amylomaltase (maltotetraose), EC 2.4.1.25
   Maltose + Maltotetraose => D-glucose + maltopentaose  (cytosol)
   Genes: ERR2221221.contigs.RAST.CDS.1882

5. Amylomaltase (maltopentaose), EC 2.4.1.25
   Maltose + maltopentaose => D-glucose + Maltohexaose  (cytosol)
   Genes: ERR2221221.contigs.RAST.CDS.1882

6. Amylomaltase (maltohexaose), EC 2.4.1.25
   Maltose + Maltohexaose => D-glucose + maltoheptaose  (cytosol)
   Genes: ERR2221221.contigs.RAST.CDS.1882

7. Maltodextrin phosphorylase (maltoheptaose), EC 2.4.1.1
   maltoheptaose + phosphate <=> D-Glucose 1-phosphate + Maltohexaose  (cytosol)
   Genes: ERR2221221.contigs.RAST.CDS.1881

8. Maltodextrin phosphorylase (maltopentaose), EC 2.4.1.1
   maltopentaose + phosphate <=> D-Glucose 1-phosphate + Maltotetraose  (cytosol)
   Genes: ERR2221221.contigs.RAST.CDS.1881

9. Maltodextrin phosphorylase (maltohexaose), EC 2.4.1.1
   Maltohexaose + phosphate <=> D-Glucose 1-phosphate + maltopentaose  (cytosol)
   Genes: ERR2221221.contigs.RAST.CDS.1881

10. 1,4-beta-D-Glucan glucohydrolase, reversible, EC 3.2.1.21
   cellobiose + H2O <=> 2 beta D-glucose  (cytosol)
   Genes: ERR2221221.contigs.RAST.CDS.4511

11. glycogen synthase (ADPGlc), EC 2.4.1.21
   ADP alpha-D-glucoside(2-) => ADP + Glycogen + H+  (cytosol)
   Genes: ERR2221221.contigs.RAST.CDS.1868

12. glycogen phosphorylase
   Glycogen + phosphate => D-Glucose 1-phosphate  (cytosol)
   Genes: ERR2221221.contigs.RAST.CDS.1881 or ERR2221221.contigs.RAST.CDS.1869

13. Alpha-Glucosidase, EC 3.2.1.20
   H2O + Maltose => 2 D-glucose  (cytosol)
   Genes: ERR2221221.contigs.RAST.CDS.1630 or ERR2221221.contigs.RAST.CDS.2685

14. maltose-6-phosphate hydrolase, EC 3.2.1.122
   H2O + Maltose 6-phosphate => D-Glucose 6-phosphate + D-glucose  (cytosol)
   Genes: ERR2221221.contigs.RAST.CDS.819

15. alpha,alpha-trehalose-phosphate synthase (UDP-forming), EC 2.4.1.15
   D-Glucose 6-phosphate + UDPglucose => H+ + alpha,alpha-Trehalose 6-phosphate + UDP  (cytosol)
   Genes: ERR2221221.contigs.RAST.CDS.3734

16. trehalose-6-phosphate hydrolase, EC 3.2.1.93
   H2O + alpha,alpha-Trehalose 6-phosphate => D-Glucose 6-phosphate + D-glucose  (cytosol)
   Genes: ERR2221221.contigs.RAST.CDS.2273

17. trehalose-phosphatase, EC 3.1.3.12
   H2O + alpha,alpha-Trehalose 6-phosphate => phosphate + Trehalose  (cytosol)
   Genes: ERR2221221.contigs.RAST.CDS.3733

18. Alpha, Alpha-Trehalase, EC 3.2.1.28
   H2O + Trehalose => 2 D-glucose  (cytosol)
   Genes: ERR2221221.contigs.RAST.CDS.4131 or ERR2221221.contigs.RAST.CDS.2214

19. maltose O-acetyltransferase, EC 2.3.1.79
   Acetyl-CoA + Maltose <=> Acetyl-maltose + CoA  (cytosol)
   Genes: ERR2221221.contigs.RAST.CDS.2745

20. UDPglucose Pyrophosphohydrolase, EC 3.6.1.45, 3.6.1.8, 3.6.1.9
   H2O + UDPglucose => D-Glucose 1-phosphate + 2 H+ + UMP  (cytosol)
   Genes: ERR2221221.contigs.RAST.CDS.2768